# Glycosaminoglycan degradation - Molossus molossus (Pallas's mastiff bat)
KEGG pathway mmf00531
Organism: Molossus molossus (Pallas's mastiff bat) (Eukaryotes > Animals > Mammals > Chiroptera)
Projected from a reference pathway through KEGG orthologs, so not all of it need apply to this organism.
Class: Metabolism > Glycan biosynthesis and metabolism

Heparan sulfate degradation (module M00078, complete in this genome)
1) Heparan sulfate <=> (GlcA)2 (GlcN)1 (GlcNAc)1 (LIdoA)1 (S)4. Heparan sulfate + H2O <=> Heparan sulfate + G13034 (R07811, EC 3.2.1.166, 3.2.1.-). Catalysed by heparanase: HPSE (118640491); heparanase 2: HPSE2 (118632232).
2) (GlcA)2 (GlcN)1 (GlcNAc)1 (LIdoA)1 (S)4 => (GlcA)2 (GlcN)1 (GlcNAc)1 (LIdoA)1 (S)3. G13034 + H2O <=> G13035 + Sulfate (R07812, EC 3.1.6.13). Catalysed by iduronate 2-sulfatase: IDS (118635949).
3) (GlcA)2 (GlcN)1 (GlcNAc)1 (LIdoA)1 (S)3 => (GlcA)2 (GlcN)1 (GlcNAc)1 (S)3. G13035 + H2O <=> G13036 + L-Iduronic acid (R07813, EC 3.2.1.76). Catalysed by L-iduronidase: IDUA (118633460).
4) (GlcA)2 (GlcN)1 (GlcNAc)1 (S)3 => (GlcA)2 (GlcN)1 (GlcNAc)1 (S)2. G13036 + H2O <=> G13037 + Sulfate (R07814, EC 3.10.1.1). Catalysed by N-sulfoglucosamine sulfohydrolase: SGSH (118634013).
5) (GlcA)2 (GlcN)1 (GlcNAc)1 (S)2 => (GlcA)2 (GlcNAc)2 (S)2. Acetyl-CoA + G13037 <=> CoA + G13038 (R07815, EC 2.3.1.78). Catalysed by heparan-alpha-glucosaminide N-acetyltransferase: HGSNAT (118622338).
6) (GlcA)2 (GlcNAc)2 (S)2 => (GlcA)2 (GlcNAc)1 (S)2. G13038 + H2O <=> G13039 + N-Acetyl-D-glucosamine (R07816, EC 3.2.1.50). Catalysed by alpha-N-acetylglucosaminidase: NAGLU (118634677).
7) (GlcA)2 (GlcNAc)1 (S)2 => (GlcA)2 (GlcNAc)1 (S)1. Reaction R07817. No gene is listed for this step.
8) (GlcA)2 (GlcNAc)1 (S)1 => (GlcA)1 (GlcNAc)1 (S)1. G13040 + H2O <=> G09660 + D-Glucuronate (R07818, EC 3.2.1.31). Catalysed by beta-glucuronidase: 118641646, 118642784.
9) (GlcA)1 (GlcNAc)1 (S)1 => (GlcA)1 (GlcNAc)1. G09660 + H2O <=> G02632 + Sulfate (R07819, EC 3.1.6.14). Catalysed by N-acetylglucosamine-6-sulfatase: GNS (118623511).

Keratan sulfate degradation (module M00079, complete in this genome)
1) Keratan sulfate => (Gal)2 (GlcNAc)2 (S)3. Reaction R07805. No gene is listed for this step.
2) (Gal)2 (GlcNAc)2 (S)3 => (Gal)2 (GlcNAc)2 (S)2. G01945 + H2O <=> G01977 + Sulfate (R07806, EC 3.1.6.4). Catalysed by N-acetylgalactosamine-6-sulfatase: GALNS (118639488).
3) (Gal)2 (GlcNAc)2 (S)2 => (Gal)1 (GlcNAc)2 (S)2. G01977 + H2O <=> G13073 + D-Galactose (R07807, EC 3.2.1.23). Catalysed by beta-galactosidase: GLB1 (118633019).
4) (Gal)1 (GlcNAc)2 (S)2 => (Gal)1 (GlcNAc)2 (S)1. G13073 + H2O <=> G13074 + Sulfate (R07808, EC 3.1.6.14). Catalysed by N-acetylglucosamine-6-sulfatase: GNS.
5) (Gal)1 (GlcNAc)2 (S)1 => (Gal)1 (GlcNAc)1 (S)1. G13074 + H2O <=> G01391 + N-Acetyl-D-glucosamine (R07809, EC 3.2.1.52). Catalysed by hexosaminidase: HEXB (118641614), HEXA (118629052).
Alternative to steps 4-5: (Gal)1 (GlcNAc)2 (S)2 => (Gal)1 (GlcNAc)1 (S)1. G13073 + H2O <=> G01391 + N-Acetyl-D-glucosamine 6-sulfate (R07810, EC 3.2.1.52). Catalysed by hexosaminidase: HEXB, HEXA.

Dermatan sulfate degradation (module M00076, complete in this genome)
1) Dermatan sulfate => (GalNAc)2 (GlcA)1 (LIdoA)1 (S)3. Reaction R07820. No gene is listed for this step.
2) (GalNAc)2 (GlcA)1 (LIdoA)1 (S)3 => (GalNAc)2 (GlcA)1 (LIdoA)1 (S)2. G13041 + H2O <=> G13042 + Sulfate (R07821, EC 3.1.6.13). Catalysed by iduronate 2-sulfatase: IDS.
3) (GalNAc)2 (GlcA)1 (LIdoA)1 (S)2 => (GalNAc)2 (GlcA)1 (S)2. G13042 + H2O <=> G12336 + L-Iduronic acid (R07822, EC 3.2.1.76). Catalysed by L-iduronidase: IDUA.
4) (GalNAc)2 (GlcA)1 (S)2 => (GalNAc)2 (GlcA)1 (S)1. G12336 + H2O <=> G13043 + Sulfate (R07823, EC 3.1.6.12). Catalysed by arylsulfatase B: ARSB (118641716).
5) (GalNAc)2 (GlcA)1 (S)1 => DWA-2. G13043 + H2O <=> DWA-2 + N-Acetylgalactosamine (R07824, EC 3.2.1.35). Catalysed by hyaluronoglucosaminidase: HYAL3 (118632990), HYAL1 (118633150), HYAL2 (118633201), SPAM1 (118619686), HYAL4 (118620423).

Further reactions
(GalNAc)2 (GlcA)1 (S)2 => DWA-2. G12336 + H2O <=> DWA-2 + N-Acetylgalactosamine 4-sulfate (R07825, EC 3.2.1.35). Catalysed by hyaluronoglucosaminidase: HYAL3, HYAL1, HYAL2, SPAM1, HYAL4.
Hyaluronic acid => (GlcA)2 (GlcNAc)2. Hyaluronic acid + H2O <=> Hyaluronic acid + G00526 (R10905, EC 3.2.1.35). Catalysed by hyaluronoglucosaminidase: HYAL3, HYAL1, HYAL2, SPAM1, HYAL4.
(GlcA)2 (GlcNAc)2 => (GlcA)1 (GlcNAc)2. G00526 + H2O <=> G00711 + D-Glucuronate (R10830, EC 3.2.1.31). Catalysed by beta-glucuronidase: 118641646, 118642784.

Modules complete in this genome
Dermatan sulfate degradation (M00076)
Chondroitin sulfate degradation (M00077)
Heparan sulfate degradation (M00078)
Keratan sulfate degradation (M00079)
